Acetyl-CoA biosynthesis in Aspergillus eucalypticola CBS 122712

Class: Metabolic intermediate biosynthesis. Proteins placed by automatic annotation (unreviewed entries).

Sub-pathway: acetyl-CoA from acetate
Step 1 of 2: acetate kinase (EC 2.7.2.1). Genes: BO83DRAFT_377083 (A0A317VUT5)
  acetate + ATP = acetyl phosphate + ADP [RHEA:11352]
